Respiration in Lactobacillus iners ATCC 55195
Subsystem of AGORA2 Lactobacillus iners ATCC 55195, a genome-scale metabolic model of Lactobacillus iners ATCC 55195, version 2.01. It holds 8 reactions and 10 genes.
Reactions are grouped by the subsystem they have in other AGORA2 strains.

reaction | equation | compartment | EC | gene rule | PMID
ATP synthase (four protons for one ATP) | ADP [cytoplasm] + 4 H+ [extracellular] + phosphate [cytoplasm] => ATP [cytoplasm] + H2O [cytoplasm] + 3 H+ [cytoplasm] | several | 3.6.3.14 | unknown gene and HMPREF9223_RS03510 and unknown gene and HMPREF9223_RS03520 and unknown gene and HMPREF9223_RS03525 and unknown gene and HMPREF9223_RS03515 and HMPREF9223_RS03505 | -
Fe2 NAD oxidoreductase | 2 Fe2+ + H+ + NAD+ <=> 2 Fe3+ + NADH | cytoplasm | - | HMPREF9223_RS03240 | -
flavin reductase (NAD) | H+ + NADH + Riboflavin => NAD+ + Reduced riboflavin | cytoplasm | 1.5.1.36, 1.5.1.41 | HMPREF9223_RS01835 | -
ferredoxin oxidoreductase | Reduced ferredoxin + NADP+ <=> Oxidized ferredoxin + H+ + NADPH | cytoplasm | 1.18.1.2 | WP_035511885.1 | -
NADH dehydrogenase (ubiquinone-8 & 3.5 protons) | 4.5 H+ [cytoplasm] + NADH [cytoplasm] + Ubiquinone-8 [cytoplasm] => 3.5 H+ [extracellular] + NAD+ [cytoplasm] + Ubiquinol-8 [cytoplasm] | several | 1.6.5.3 | WP_006736957.1 | -
NADH dehydrogenase (menaquinone-8 & 2 protons) | 3 H+ [cytoplasm] + Menaquinone 8 [cytoplasm] + NADH [cytoplasm] => 2 H+ [extracellular] + Menaquinol 8 [cytoplasm] + NAD+ [cytoplasm] | several | 1.6.5.3 | WP_006736957.1 | -
NADH dehydrogenase (demethylmenaquinone-8 & 2.8 protons) | 2-Demethylmenaquinone 8 [cytoplasm] + 3.8 H+ [cytoplasm] + NADH [cytoplasm] => 2-Demethylmenaquinol 8 [cytoplasm] + 2.8 H+ [extracellular] + NAD+ [cytoplasm] | several | 1.6.5.3 | WP_006736957.1 | -
sn-glycerol 3-phosphate:quinone oxidoreductase | Glycerol 3-phosphate + Chinone <=> Dihydroxyacetone phosphate + Hydroquinone | cytoplasm | - | G6Z82_RS05095 [WP_006732904.1] | -